Isopentenyl diphosphate biosynthesis via DXP pathway in Ginsengibacter hankyongi

Class: Isoprenoid biosynthesis. Proteins placed by automatic annotation (unreviewed entries).

Sub-pathway: isopentenyl diphosphate from 1-deoxy-D-xylulose 5-phosphate
Step 1 of 6: 1-deoxy-D-xylulose-5-phosphate reductoisomerase (EC 1.1.1.267). Genes: dxr (FW778_09520, A0A5J5IHM9)
  2-C-methyl-D-erythritol 4-phosphate + NADP(+) = 1-deoxy-D-xylulose 5-phosphate + NADPH + H(+) [RHEA:13717]
Step 2 of 6: 2-C-methyl-D-erythritol 4-phosphate cytidylyltransferase (EC 2.7.7.60). Genes: ispD (FW778_10630, A0A5J5II73)
  2-C-methyl-D-erythritol 4-phosphate + CTP + H(+) = 4-CDP-2-C-methyl-D-erythritol + diphosphate [RHEA:13429]
Step 3 of 6: 4-(cytidine 5'-diphospho)-2-C-methyl-D-erythritol kinase (EC 2.7.1.148). Genes: ispE (FW778_16730, A0A5J5IDA1)
  4-CDP-2-C-methyl-D-erythritol + ATP = 4-CDP-2-C-methyl-D-erythritol 2-phosphate + ADP + H(+) [RHEA:18437]
Step 4 of 6: 2-C-methyl-D-erythritol 2,4-cyclodiphosphate synthase (EC 4.6.1.12). Genes: ispF (FW778_06180, A0A5J5IM37)
  4-CDP-2-C-methyl-D-erythritol 2-phosphate = 2-C-methyl-D-erythritol 2,4-cyclic diphosphate + CMP [RHEA:23864]
Step 5 of 6: (E)-4-hydroxy-3-methylbut-2-enyl-diphosphate synthase (flavodoxin) (EC 1.17.7.3); (E)-4-hydroxy-3-methylbut-2-enyl-diphosphate synthase (ferredoxin) (EC 1.17.7.1). Genes: ispG (FW778_12215, A0A5J5IHR2)
  (2E)-4-hydroxy-3-methylbut-2-enyl diphosphate + oxidized [flavodoxin] + H2O + 2 H(+) = 2-C-methyl-D-erythritol 2,4-cyclic diphosphate + reduced [flavodoxin] [RHEA:43604]
  (2E)-4-hydroxy-3-methylbut-2-enyl diphosphate + 2 oxidized [2Fe-2S]-[ferredoxin] + H2O = 2-C-methyl-D-erythritol 2,4-cyclic diphosphate + 2 reduced [2Fe-2S]-[ferredoxin] + H(+) [RHEA:26119]
